Polysaccharide Lyase family PL1_3

CAZy family.
Mechanism: b-elimination
3D Structure Status: parallel β-helix

Activities (name, then the residues and bonds around the reacting bond, then the reactant):
EC 4.2.2.2: pectate lyase aDGalpA 1,4 aDGalpA 1,4 aDGalpA 1,4 aDGalpA
Characterized enzymes:
pectate lyase (PelB; PlB), EC 4.2.2.2 - Dickeya chrysanthemi EC16; GenBank AAA24847.1; UniProt P04959
pectate lyase (PelC), EC 4.2.2.2 - Dickeya chrysanthemi EC16; GenBank AAA24849.1; UniProt P11073; PDB 1AIR, 1O88, 1O8D, 1O8E, 1O8F, 1O8G, 1O8H, 1O8I, 1O8J, 1O8K, 1O8L, 1O8M, 1PLU, 2EWE, 2PEC
pectate lyase C (PelC;PLc;Dda3937_04192), EC 4.2.2.2 - Dickeya dadantii 3937; GenBank ADN00346.1; UniProt E0SJQ7, Q59420, Q79AJ0
pectate lyase B (PelB;Dda3937_04193), EC 4.2.2.2 - Dickeya dadantii 3937; GenBank ADN00345.1; UniProt E0SJQ6, Q59419
pectate lyase (Pel419), EC 4.2.2.2 - Dickeya sp. DCE-01; GenBank AGC13164.1; UniProt L7S336
pectate lyase (PelG403), EC 4.2.2.2 - Dickeya sp. DCE-01; GenBank AGC13165.1; UniProt L7S120
cold-active and alkaline pectate lyase (PEL1) (fragment), EC 4.2.2.2 - Massilia eurypsychrophila S2016709; GenBank AXM05364.1; UniProt A0A5A4LL78
pectate lyase A (PelA; PLa; ECA4067), EC 4.2.2.2 - Pectobacterium atrosepticum SCRI1043; GenBank CAG76964.1; UniProt Q6CZT4
pectate lyase III (Pel3;PelC), EC 4.2.2.2 - Pectobacterium carotovorum; GenBank BAA00953.1; UniProt P0C1C2, P29171
pectate lyase 1 (Pel1;PelI), EC 4.2.2.2 - Pectobacterium carotovorum ER / IAM1068 / ATROSEPTICA EC / ATROSEPTICA C18; GenBank AAC60423.1; UniProt P0C1C0, P11430, Q6CZT4
pectate lyase 2 (Pel2;PelII), EC 4.2.2.2 - Pectobacterium carotovorum ER / IAM1068 / ATROSEPTICA EC / ATROSEPTICA C18; GenBank AAC60422.1; UniProt P0C1C1, P11431, Q6CZT3
pectate lyase II (PelB;XCC2815), EC 4.2.2.2 - Xanthomonas campestris pv. campestris str. ATCC 33913; GenBank AAM42087.1; UniProt Q8P6Z9; PDB 2QX3, 2QXZ, 2QY1